A KEGG organism pathway
Organism: Vogesella sp. XCS3 (Prokaryotes > Bacteria > Betaproteobacteria > Vogesella)
Derived from the reference map by orthology, which does not show that the pathway is active here.
Only part of this genome's gene assignments is listed here.

Reaction sequence 1 (genes listed for only part of it):
(1) Pyruvate => (S)-2-Acetolactate. (S)-2-Acetolactate + CO2 <=> 2 Pyruvate (R00226, EC 2.2.1.6). Catalysed by acetolactate synthase I/II/III large subunit: ilvB (LCH97_13900); acetolactate synthase I/III small subunit: ilvN (LCH97_13905).
(2) (S)-2-Acetolactate <=> 3-Hydroxy-3-methyl-2-oxobutanoic acid (R05071, EC 1.1.1.86). Catalysed by ketol-acid reductoisomerase: ilvC (LCH97_13910).
(3) 3-Hydroxy-3-methyl-2-oxobutanoic acid <=> (R)-2,3-Dihydroxy-3-methylbutanoate. (R)-2,3-Dihydroxy-3-methylbutanoate + NADP+ <=> 3-Hydroxy-3-methyl-2-oxobutanoic acid + NADPH + H+ (R04440, EC 1.1.1.86). Catalysed by ketol-acid reductoisomerase: ilvC.
* Alternative to steps 2-3: (S)-2-Acetolactate => (R)-2,3-Dihydroxy-3-methylbutanoate. (R)-2,3-Dihydroxy-3-methylbutanoate + NADP+ <=> (S)-2-Acetolactate + NADPH + H+ (R04439, EC 1.1.1.86). Catalysed by ketol-acid reductoisomerase: ilvC.
(4) (R)-2,3-Dihydroxy-3-methylbutanoate => 3-Methyl-2-oxobutanoic acid. (R)-2,3-Dihydroxy-3-methylbutanoate <=> 3-Methyl-2-oxobutanoic acid + H2O (R04441, EC 4.2.1.9). Catalysed by dihydroxy-acid dehydratase: ilvD (LCH97_07220).
(5) 3-Methyl-2-oxobutanoic acid => L-Valine. Reaction R01214.
(6) New starting compound: 2-Oxobutanoate => (S)-2-Aceto-2-hydroxybutanoate. Pyruvate + 2-Oxobutanoate <=> (S)-2-Aceto-2-hydroxybutanoate + CO2 (R08648, EC 2.2.1.6). Catalysed by acetolactate synthase I/II/III large subunit: ilvB; acetolactate synthase I/III small subunit: ilvN.
(7) (S)-2-Aceto-2-hydroxybutanoate <=> (R)-3-Hydroxy-3-methyl-2-oxopentanoate (R05069, EC 1.1.1.86). Catalysed by ketol-acid reductoisomerase: ilvC.
(8) (R)-3-Hydroxy-3-methyl-2-oxopentanoate <=> (R)-2,3-Dihydroxy-3-methylpentanoate. (R)-2,3-Dihydroxy-3-methylpentanoate + NADP+ <=> (R)-3-Hydroxy-3-methyl-2-oxopentanoate + NADPH + H+ (R05068, EC 1.1.1.86). Catalysed by ketol-acid reductoisomerase: ilvC.
(9) (R)-2,3-Dihydroxy-3-methylpentanoate => (S)-3-Methyl-2-oxopentanoic acid. (R)-2,3-Dihydroxy-3-methylpentanoate <=> (S)-3-Methyl-2-oxopentanoic acid + H2O (R05070, EC 4.2.1.9). Catalysed by dihydroxy-acid dehydratase: ilvD.
(10) (S)-3-Methyl-2-oxopentanoic acid => L-Isoleucine. Reaction R02199.

Reaction sequence 2 (genes listed for only part of it):
(1) 3-Methyl-2-oxobutanoic acid + Acetyl-CoA => alpha-Isopropylmalate. Reaction R01213.
(2) alpha-Isopropylmalate <=> (2R,3S)-3-Isopropylmalate. alpha-Isopropylmalate <=> 2-Isopropylmaleate + H2O (R03968, EC 4.2.1.33). Catalysed by 3-isopropylmalate/(R)-2-methylmalate dehydratase large subunit: leuC (LCH97_02265); 3-isopropylmalate/(R)-2-methylmalate dehydratase small subunit: leuD (LCH97_02275). Then: (2R,3S)-3-Isopropylmalate <=> 2-Isopropylmaleate + H2O (R04001, EC 4.2.1.33). Catalysed by 3-isopropylmalate/(R)-2-methylmalate dehydratase large subunit: leuC; 3-isopropylmalate/(R)-2-methylmalate dehydratase small subunit: leuD.
(3) (2R,3S)-3-Isopropylmalate => 4-Methyl-2-oxopentanoate. (2R,3S)-3-Isopropylmalate + NAD+ <=> (2S)-2-Isopropyl-3-oxosuccinate + NADH + H+ (R04426, EC 1.1.1.85). Catalysed by 3-isopropylmalate dehydrogenase: leuB (LCH97_02280). Then: 4-Methyl-2-oxopentanoate + CO2 <=> (2S)-2-Isopropyl-3-oxosuccinate (R01652). Non-enzymatic.

Reaction sequence 3 (genes listed for only part of it):
(1) Pyruvate => (R)-2-Methylmalate. Reaction R07399.
(2) (R)-2-Methylmalate => 2-Methylmaleate. (R)-2-Methylmalate <=> 2-Methylmaleate + H2O (R03896, EC 4.2.1.35). Catalysed by 3-isopropylmalate/(R)-2-methylmalate dehydratase large subunit: leuC; 3-isopropylmalate/(R)-2-methylmalate dehydratase small subunit: leuD.
(3) 2-Methylmaleate => D-erythro-3-Methylmalate. 2-Methylmaleate + H2O <=> D-erythro-3-Methylmalate (R03898, EC 4.2.1.35). Catalysed by 3-isopropylmalate/(R)-2-methylmalate dehydratase large subunit: leuC; 3-isopropylmalate/(R)-2-methylmalate dehydratase small subunit: leuD.
(4) D-erythro-3-Methylmalate => 2-Oxobutanoate. 2-Oxobutanoate + CO2 + NADH + H+ <=> D-erythro-3-Methylmalate + NAD+ (R00994, EC 1.1.1.85). Catalysed by 3-isopropylmalate dehydrogenase: leuB.

Further reactions:
* L-Threonine => 2-Oxobutanoate. L-Threonine <=> 2-Oxobutanoate + Ammonia (R00996, EC 4.3.1.19). Catalysed by threonine dehydratase: ilvA (LCH97_04170).

Name of this pathway: Valine, leucine and isoleucine biosynthesis - Vogesella sp. XCS3
KEGG pathway vox00290
Class: Metabolism > Amino acid metabolism

Modules complete in this genome:
* Valine/isoleucine biosynthesis, pyruvate => valine / 2-oxobutanoate => isoleucine (M00019)
* Isoleucine biosynthesis, threonine => 2-oxobutanoate => isoleucine (M00570)
* Leucine biosynthesis, 2-oxoisovalerate => 2-oxoisocaproate (M00432)
